Transport, Outer Membrane Porin in Insolitispirillum peregrinum DSM 11589
Subsystem of EMBL GEMs Insolitispirillum peregrinum DSM 11589, a genome-scale metabolic model of Insolitispirillum peregrinum DSM 11589. It holds 93 reactions and 3 genes.
The model file names no subsystems; reactions are grouped by the subsystem or pathway that their identifiers have in BiGG, VMH, KEGG or MetaCyc, so a group may be only a fragment of its pathway.

1. D Glycerate 2 phosphate transport via diffusion extracellular to periplasm
   D-Glycerate 2-phosphate [extracellular space] <-> D-Glycerate 2-phosphate [periplasm]
   Genes: WP_076401020.1

2. 3 hydroxyphenylacetic acid transport via diffusion extracellular to periplasm
   3 Hydroxyphenylacetic acid [extracellular space] <-> 3 Hydroxyphenylacetic acid [periplasm]
   Genes: WP_076401020.1

3. LalaDgluMdap (tripeptide) transport via diffusion (extracellular to periplasm)
   L-alanine-D-glutamate-meso-2,6-diaminoheptanedioate [extracellular space] <-> L-alanine-D-glutamate-meso-2,6-diaminoheptanedioate [periplasm]

4. 3 Phospho D glycerate transport via diffusion extracellular to periplasm
   3-Phospho-D-glycerate [extracellular space] <-> 3-Phospho-D-glycerate [periplasm]
   Genes: WP_076401020.1

5. LalaDgluMdapDala (pentapeptide) transport via diffusion (extracellular to periplasm)
   L-alanine-D-glutamate-meso-2,6-diaminoheptanedioate-D-alanine [extracellular space] <-> L-alanine-D-glutamate-meso-2,6-diaminoheptanedioate-D-alanine [periplasm]

6. Cisaconitat transport via diffusion extracellular to periplasm
   Cis-Aconitate [extracellular space] <-> Cis-Aconitate [periplasm]
   Genes: WP_076401020.1

7. Acetate transport via diffusion (extracellular to periplasm)
   Acetate [extracellular space] <-> Acetate [periplasm]
   Genes: WP_076398790.1

8. Agmatine transport via diffusion (extracellular to periplasm)
   Agmatine [extracellular space] <-> Agmatine [periplasm]

9. Alpha-ketoglutarate transport via diffusion (extracellular to periplasm)
   2-Oxoglutarate [extracellular space] <-> 2-Oxoglutarate [periplasm]

10. D-alanyl-D-alanine (DalaDala) transport via diffusion (extracellular to periplasm)
   D-Alanyl-D-alanine [extracellular space] <-> D-Alanyl-D-alanine [periplasm]

11. L-asparagine transport via diffusion (extracellular to periplasm)
   L-Asparagine [extracellular space] <-> L-Asparagine [periplasm]

12. Arsenite transport via diffusion (extracellular to periplasm)
   Arsenite [extracellular space] <-> Arsenite [periplasm]

13. L-aspartate transport via diffusion (extracellular to periplasm)
   L-Aspartate [extracellular space] <-> L-Aspartate [periplasm]

14. Butyrate transport via diffusion (extracellular to periplasm)
   Butyrate (n-C4:0) [extracellular space] <-> Butyrate (n-C4:0) [periplasm]
   Genes: WP_076398790.1

15. Calcium (Ca+2) transport via diffusion (extracellular to periplasm), EC 3.6.3.8
   Calcium [extracellular space] <-> Calcium [periplasm]
   Genes: WP_076398790.1

16. Cadmium (Cd+2) transport via diffusion (extracellular to periplasm)
   Cadmium [extracellular space] <-> Cadmium [periplasm]
   Genes: WP_076398790.1

17. L-Cysteinylglycine transport via diffusion (extracellular to periplasm)
   Cys-Gly [extracellular space] <-> Cys-Gly [periplasm]

18. Citrate transport via diffusion (extracellular to periplasm)
   Citrate [extracellular space] <-> Citrate [periplasm]

19. Cellobiose transport transport via diffusion extracellular to periplasm
   Cellobiose [extracellular space] <-> Cellobiose [periplasm]
   Genes: WP_076401020.1

20. Cellobiose transport via permease
   Cellobiose [periplasm] -> Cellobiose [cytosol]

21. Chloride (Cl-1) transport via diffusion (extracellular to periplasm)
   Chloride [extracellular space] <-> Chloride [periplasm]
   Genes: WP_076398790.1

22. CO2 transport via diffusion (extracellular to periplasm)
   CO2 [extracellular space] <-> CO2 [periplasm]
   Genes: WP_076398790.1

23. Cobalt (Co+2) transport via diffusion (extracellular to periplasm)
   Co2+ [extracellular space] <-> Co2+ [periplasm]
   Genes: WP_076398790.1

24. Copper (Cu+2) transport via diffusion (extracellular to periplasm)
   Cu2+ [extracellular space] <-> Cu2+ [periplasm]
   Genes: WP_076398790.1

25. Copper (Cu+1) transport via diffusion (extracellular to periplasm)
   Cu+ [extracellular space] <-> Cu+ [periplasm]
   Genes: WP_076398790.1

26. D-Alanine transport via diffusion (extracellular to periplasm)
   D-Alanine [extracellular space] <-> D-Alanine [periplasm]

27. D-arabinose transport via diffusion (extracellular to periplasm)
   D Arabinose [extracellular space] <-> D Arabinose [periplasm]
   Genes: WP_076401020.1

28. Decanoate transport via diffusion (extracellular to periplasm)
   Decanoate (n-C10:0) [extracellular space] <-> Decanoate (n-C10:0) [periplasm]

29. D-lactate transport via diffusion (extracellular to periplasm)
   D-Lactate [extracellular space] <-> D-Lactate [periplasm]

30. Deoxyribose transport via diffusion extracellular to periplasm
   Deoxyribose [extracellular space] <-> Deoxyribose [periplasm]
   Genes: WP_076401020.1

31. Ethanesulfonate transport via diffusion (extracellular to periplasm)
   Ethanesulfonate [extracellular space] <-> Ethanesulfonate [periplasm]
   Genes: WP_076398790.1

32. Ethanol transport via diffusion (extracellular to periplasm)
   Ethanol [extracellular space] <-> Ethanol [periplasm]
   Genes: WP_076398790.1

33. Iron (II) transport via diffusion (extracellular to periplasm)
   Fe2+ [extracellular space] <-> Fe2+ [periplasm]
   Genes: WP_076398790.1

34. Iron (III) transport via diffusion (extracellular to periplasm)
   Fe3+ [extracellular space] <-> Fe3+ [periplasm]
   Genes: WP_076398790.1

35. Formamide transport via diffusion extracellular to periplasm
   Formamide [extracellular space] <-> Formamide [periplasm]
   Genes: WP_076401020.1

36. Formate transport via diffusion (extracellular to periplasm)
   Formate [extracellular space] <-> Formate [periplasm]
   Genes: WP_076398790.1

37. D-galacturonate transport via diffusion (extracellular to periplasm)
   D-Galacturonate [extracellular space] <-> D-Galacturonate [periplasm]
   Genes: WP_076398790.1

38. D-glucuronat transport via diffusion (extracellular to periplasm)
   D-Glucuronate [extracellular space] <-> D-Glucuronate [periplasm]
   Genes: WP_076398790.1

39. L-glutamine transport via diffusion (extracellular to periplasm)
   L-Glutamine [extracellular space] <-> L-Glutamine [periplasm]

40. Glycerol transport via diffusion (extracellular to periplasm)
   Glycerol [extracellular space] <-> Glycerol [periplasm]
   Genes: WP_076398790.1

41. Glutathione transport via diffusion (extracellular to periplasm)
   Reduced glutathione [extracellular space] <-> Reduced glutathione [periplasm]

42. H2O transport via diffusion (extracellular to periplasm)
   H2O [extracellular space] <-> H2O [periplasm]
   Genes: WP_076398539.1 or WP_076398790.1 (can also be spontaneous)

43. Hydrogen transport via diffusion (extracellular to periplasm)
   H2 [extracellular space] <-> H2 [periplasm]
   Genes: WP_076398790.1

44. 3-hydroxycinnamic acid transport via diffusion (extracellular to periplasm)
   3-hydroxycinnamic acid [extracellular space] <-> 3-hydroxycinnamic acid [periplasm]

45. Mercury (Hg+2) transport via diffusion (extracellular to periplasm)
   Hg2+ [extracellular space] <-> Hg2+ [periplasm]

46. Proton transport via diffusion (extracellular to periplasm)
   H+ [extracellular space] <-> H+ [periplasm]
   Genes: WP_076398790.1

47. Hexanoate transport via diffusion (extracellular to periplasm)
   Hexanoate (n-C6:0) [extracellular space] <-> Hexanoate (n-C6:0) [periplasm]

48. Hypoxanthine transport via diffusion (extracellular to periplasm)
   Hypoxanthine [extracellular space] <-> Hypoxanthine [periplasm]
   Genes: WP_076398790.1

49. Citrate transport via diffusion extracellular to periplasm
   Isocitrate [extracellular space] <-> Isocitrate [periplasm]
   Genes: WP_076401020.1

50. L-isoleucine transport via diffusion (extracellular to periplasm)
   L-Isoleucine [extracellular space] <-> L-Isoleucine [periplasm]
   Genes: WP_076398790.1

51. Isethionate transport via diffusion (extracellular to periplasm)
   Isethionic acid [extracellular space] <-> Isethionic acid [periplasm]
   Genes: WP_076398790.1

52. Potassium transport via diffusion (extracellular to periplasm)
   Potassium [extracellular space] <-> Potassium [periplasm]
   Genes: WP_076398790.1

53. L-leucine transport via diffusion (extracellular to periplasm)
   L-Leucine [extracellular space] <-> L-Leucine [periplasm]
   Genes: WP_076398790.1

54. L-lactate transport via diffusion (extracellular to periplasm)
   L-Lactate [extracellular space] <-> L-Lactate [periplasm]

55. L-lysine transport via diffusion (extracellular to periplasm)
   L-Lysine [extracellular space] <-> L-Lysine [periplasm]
   Genes: WP_076398790.1

56. D-Malate transport via diffusion (extracellular to periplasm)
   D-Malate [extracellular space] <-> D-Malate [periplasm]

57. Melibiose transport via diffusion (extracellular to periplasm)
   Melibiose [extracellular space] <-> Melibiose [periplasm]

58. Methanol transport via diffusion (extracellular to periplasm)
   Methanol [extracellular space] <-> Methanol [periplasm]
   Genes: WP_076398790.1

59. Magnesium (Mg+2) transport via diffusion (extracellular to periplasm)
   Magnesium [extracellular space] <-> Magnesium [periplasm]
   Genes: WP_076398790.1

60. Manganese (Mn+2) transport via diffusion (extracellular to periplasm)
   Mn2+ [extracellular space] <-> Mn2+ [periplasm]
   Genes: WP_076398790.1

61. Molybdate transport via diffusion (extracellular to periplasm)
   Molybdate [extracellular space] <-> Molybdate [periplasm]
   Genes: WP_076398790.1

62. Methanesulfonate transport via diffusion (extracellular to periplasm)
   Methanesulfonate [extracellular space] <-> Methanesulfonate [periplasm]
   Genes: WP_076398790.1

63. Nitrious oxide transport via diffusion (extracellular to periplasm)
   Nitrous oxide [extracellular space] <-> Nitrous oxide [periplasm]

64. Sodium transport via diffusion (extracellular to periplasm)
   Sodium [extracellular space] <-> Sodium [periplasm]
   Genes: WP_076398790.1

65. Ammonia transport via diffusion (extracellular to periplasm)
   Ammonium [extracellular space] <-> Ammonium [periplasm]
   Genes: WP_076398790.1 (can also be spontaneous)

66. Nickel transport via diffusion (extracellular to periplasm)
   Nickel [extracellular space] <-> Nickel [periplasm]
   Genes: WP_076398790.1

67. Nitrite transport via diffusion (extracellular to periplasm)
   Nitrite [extracellular space] <-> Nitrite [periplasm]
   Genes: WP_076398790.1

68. Nitrate transport via diffusion (extracellular to periplasm)
   Nitrate [extracellular space] <-> Nitrate [periplasm]
   Genes: WP_076398790.1

69. Oxaloacetate transport via diffusion extracellular to periplasm, EC 5.3.2.2
   Oxaloacetate [extracellular space] <-> Oxaloacetate [periplasm]
   Genes: WP_076401020.1

70. Octanoate transport via diffusion (extracellular to periplasm)
   Octanoate (n-C8:0) [extracellular space] <-> Octanoate (n-C8:0) [periplasm]

71. Orotate transport via diffusion (extracellular to periplasm)
   Orotate [extracellular space] <-> Orotate [periplasm]

72. L-phenylalanine transport via diffusion (extracellular to periplasm)
   L-Phenylalanine [extracellular space] <-> L-Phenylalanine [periplasm]

73. Phosphate transport via diffusion (extracellular to periplasm)
   Phosphate [extracellular space] <-> Phosphate [periplasm]
   Genes: WP_076398790.1

74. Propionate transport via diffusion
   Propionate (n-C3:0) [extracellular space] <-> Propionate (n-C3:0) [periplasm]
   Genes: WP_076398790.1

75. L-proline transport via diffusion (extracellular to periplasm)
   L-Proline [extracellular space] <-> L-Proline [periplasm]

76. Pyridoxamine transport via diffusion (extracellular)
   Pyridoxamine [extracellular space] <-> Pyridoxamine [periplasm]

77. Pyruvate transport via diffusion (extracellular to periplasm)
   Pyruvate [extracellular space] <-> Pyruvate [periplasm]
   Genes: WP_076398790.1

78. Raffinose transport transport via diffusion extracellular to periplasm
   Raffinose [extracellular space] <-> Raffinose [periplasm]
   Genes: WP_076401020.1

79. Ribose transport via diffusion (extracellular to periplasm)
   D-Ribose [extracellular space] <-> D-Ribose [periplasm]

80. Salicin transport transport via diffusion extracellular to periplasm
   Salicin [extracellular space] <-> Salicin [periplasm]
   Genes: WP_076401020.1

81. Sulfite transport via diffusion (extracellular to periplasm)
   Sulfite [extracellular space] <-> Sulfite [periplasm]
   Genes: WP_076398790.1

82. Sulfate transport via diffusion (extracellular to periplasm)
   Sulfate [extracellular space] <-> Sulfate [periplasm]
   Genes: WP_076398790.1

83. D-tartrate transport via diffusion (extracellular to periplasm)
   D-tartrate [extracellular space] <-> D-tartrate [periplasm]

84. Tartrate transport via diffusion (extracellular to periplasm)
   L-tartrate [extracellular space] <-> L-tartrate [periplasm]

85. Taurine transport via diffusion (extracellular to periplasm)
   Taurine [extracellular space] <-> Taurine [periplasm]
   Genes: WP_076398790.1

86. Tetrathionate transport via diffusion extracellular to periplasm
   Tetrathionate [extracellular space] <-> Tetrathionate [periplasm]
   Genes: WP_076401020.1

87. L-threonine transport via diffusion (extracellular to periplasm)
   L-Threonine [extracellular space] <-> L-Threonine [periplasm]

88. L-tryptophan transport via diffusion (extracellular to periplasm)
   L-Tryptophan [extracellular space] <-> L-Tryptophan [periplasm]

89. Thiosulfate transport via diffusion (extracellular to periplasm)
   Thiosulfate [extracellular space] <-> Thiosulfate [periplasm]
   Genes: WP_076398790.1

90. Urea transport via diffusion (extracellular to periplasm)
   Urea [extracellular space] <-> Urea [periplasm]

91. L-valine transport via diffusion (extracellular to periplasm)
   L-Valine [extracellular space] <-> L-Valine [periplasm]
   Genes: WP_076398790.1

92. L-xylulose transport via diffusion (extracellular to periplasm)
   L-Xylulose [extracellular space] <-> L-Xylulose [periplasm]

93. Zinc (Zn+2) transport via diffusion (extracellular to periplasm)
   Zinc [extracellular space] <-> Zinc [periplasm]
   Genes: WP_076398790.1